EMBL GEMs Acholeplasma hippikon ATCC 29725: Valine, leucine and isoleucine degradation
Organism: Acholeplasma hippikon ATCC 29725
3 reactions.
The model file names no subsystems; reactions are grouped by the subsystem or pathway that their identifiers have in BiGG, VMH, KEGG or MetaCyc, so a group may be only a fragment of its pathway.

1. 2 Methylprop 2 enoyl CoA  2 Methylbut 2 enoyl CoA, EC 4.2.1.17
   H2O + Trans-2-Methylbut-2-enoyl-CoA <-> (S)-3-Hydroxy-2-methylbutyryl-CoA  (cytosol)

2. 3 hydroxyacyl CoA dehydrogenase  2 Methylacetoacetyl CoA, EC 1.1.1.35
   Nicotinamide adenine dinucleotide + (S)-3-Hydroxy-2-methylbutyryl-CoA <-> H+ + Nicotinamide adenine dinucleotide - reduced + 2-Methyl-3-acetoacetyl-CoA  (cytosol)

3. 2-Methylacetyl-CoA thiolase, EC 2.3.1.9
   Coenzyme A + 2-Methyl-3-acetoacetyl-CoA -> Acetyl-CoA + Propanoyl-CoA  (cytosol)